Organism: Campylobacter gracilis RM3268. Proteins placed by automatic annotation (unreviewed entries).

Sub-pathway: AMP from ADP
Step 1 of 1: adenylate kinase (EC 2.7.4.3). Genes: adk (CAMGR0001_1139, C8PIU0)
  AMP + ATP = 2 ADP [RHEA:12973]

Sub-pathway: AMP from adenine
Step 1 of 1: adenine phosphoribosyltransferase (EC 2.4.2.7). Genes: apt (CAMGR0001_0978, C8PGI3)
  AMP + diphosphate = 5-phospho-alpha-D-ribose 1-diphosphate + adenine [RHEA:16609]

Pathway: AMP biosynthesis via salvage pathway (purine metabolism) in Campylobacter gracilis RM3268.
